Organism: Labrus bergylta. Proteins placed by automatic annotation (unreviewed entries).

Sub-pathway: acetoacetate and fumarate from L-phenylalanine
Step 1 of 6: phenylalanine 4-monooxygenase (EC 1.14.16.1). Genes: ENSLBEG00000009148.1 (A0A3Q3EX56)
  (6R)-L-erythro-5,6,7,8-tetrahydrobiopterin + L-phenylalanine + O2 = (4aS,6R)-4a-hydroxy-L-erythro-5,6,7,8-tetrahydrobiopterin + L-tyrosine [RHEA:20273]
Step 2 of 6: tyrosine transaminase (EC 2.6.1.5); aromatic-amino-acid transaminase (EC 2.6.1.57). Genes: ENSLBEG00000006171.1 (A0A3Q3EKQ1)
  L-tyrosine + 2-oxoglutarate = 3-(4-hydroxyphenyl)pyruvate + L-glutamate [RHEA:15093]
Step 5 of 6: maleylacetoacetate isomerase (EC 5.2.1.2). Genes: ENSLBEG00000001373.1 (A0A3Q3E3K0)
  4-maleylacetoacetate = 4-fumarylacetoacetate [RHEA:14817]
Step 5 of 6: maleylacetoacetate isomerase (EC 5.2.1.2); glutathione transferase (EC 2.5.1.18). Genes: ENSLBEG00000001373.1 (A0A3Q3E438)
  4-maleylacetoacetate = 4-fumarylacetoacetate [RHEA:14817]
  RX + glutathione = an S-substituted glutathione + a halide anion + H(+) [RHEA:16437]
Step 6 of 6: fumarylacetoacetase (EC 3.7.1.2). Genes: ENSLBEG00000017529.1 (A0A3Q3FQS8)
  4-fumarylacetoacetate + H2O = acetoacetate + fumarate + H(+) [RHEA:10244]

Not placed at a step:
Other members. Genes: ENSLBEG00000017056.1 (A0A3Q3FTF1)

Pathway: L-phenylalanine degradation (amino-acid degradation) in Labrus bergylta.
